Diabetic cardiomyopathy - Moschus berezovskii (Chinese forest musk deer)
KEGG pathway mbez05415
Organism: Moschus berezovskii (Chinese forest musk deer) (Eukaryotes > Animals > Mammals > Artiodactyla)
Derived from the reference map by orthology, which does not show that the pathway is active here.
Class: Human Diseases > Cardiovascular disease

Diabetic cardiomyopathy has been defined as left ventricular dysfunction that occurs among patients with diabetes mellitus independent of a recognized cause such as coronary artery disease or hypertension. The pathogenesis of diabetic cardiomyopathy broadly involves hyperglycemia, increased circulating fatty acids, and insulin resistance contributing to reactive oxygen species (ROS) generation, mitochondrial dysfunction, impaired calcium metabolism, Renin-Angiotensin System (RAS) activation, and altered substrate metabolism. These effects result in cardiac fibrosis, hypertrophy, cardiomyocyte death, contractile dysfunction, endothelial cell damage and eventually heart failure. In the process of cardiac fibrosis, cardiac fibroblasts are the final effector cell.

Interactions and regulation (reference wiring, genes placed by orthology):
- UDP-N-acetyl-alpha-D-glucosamine activates CAMK2B group (CAMK2B, CAMK2G, CAMK2A, CAMK2D) and TNNI3.
- UDP-N-acetyl-alpha-D-glucosamine inhibits SP1.
- CAMK2B group activates RYR2.
- SP1 indirectly activates ATP2A3/ATP2A2/ATP2A1.
- PRKCB indirectly activates NFKB1/RELA.
- NFKB1/RELA induces expression of MMP2/MMP9, COL1A1/COL1A2/COL3A1 and TGFB1/TGFB2/TGFB3.
- NFKB1/RELA indirectly activates AGT, REN and 129550077 [CMA1].
- [Protein]-N(epsilon)-(carboxymethyl)lysine/[Protein]-N(epsilon)-(carboxyethyl)lysine/[Protein]-pyrraline indirectly activates NFKB1/RELA.
- [Protein]-N(epsilon)-(carboxymethyl)lysine/[Protein]-N(epsilon)-(carboxyethyl)lysine/[Protein]-pyrraline activates AGER.
- AGER indirectly activates MAPK12 group (MAPK12, MAPK11, MAPK13, MAPK14, 129545108 [P38]), the complex of CYBB + CYBA + NCF1 + NCF2 + RAC1 group (RAC1, RAC2, 129539810 [RAC1], 129554914 [RAC1]) + NCF4, NFKB1/RELA and MAPK8/MAPK9/MAPK10.
- REN activates Angiotensin I.
- Hydrogen peroxide/Superoxide indirectly activates NFKB1/RELA.
- 129550077 [CMA1] activates Angiotensin II.
- AGTR1 indirectly activates the complex of CYBB + CYBA + NCF1 + NCF2 + RAC1 group + NCF4.
- Fatty acid activates PPARA.
- PPARA induces expression of CPT1B, PDK2/PDK4/PDK3 and 129552338 [CD36]/129552342 [CD36].
- INS activates INSR.
- INSR activates IRS1 by phosphorylation.
- IRS1 has lost its interaction with PIK3CB group (PIK3CB, PIK3CD, PIK3R3, PIK3R1, PIK3R2).
- PIK3CB group has lost its interaction with Phosphatidylinositol-3,4,5-trisphosphate.
- Phosphatidylinositol-3,4,5-trisphosphate activates AKT2/AKT1/AKT3.
- AKT2/AKT1/AKT3 indirectly activates MTOR.
- AKT2/AKT1/AKT3 activates TBC1D4 by phosphorylation.
- AKT2/AKT1/AKT3 has lost its interaction with GSK3B.
- GSK3B inhibits GYS2/GYS1 by phosphorylation.
- GYS2/GYS1 activates Starch.
- PTEN inhibits Phosphatidylinositol-3,4,5-trisphosphate by dephosphorylation.
- N-Acylsphingosine activates PRKCA/PRKCD, PTPA, PPP1CB group (PPP1CB, PPP1CC, PPP1CA, 129537845 [PPP1C]), CTSD and PRKCZ.
- PRKCA/PRKCD inhibits IRS1 by phosphorylation.
- PDK2/PDK4/PDK3 inhibits PDHA2/PDHA1/PDHB.
- Hydrogen peroxide activates VDAC1 group (VDAC1, VDAC2, VDAC3, SLC25A5, SLC25A31, SLC25A4, SLC25A6, PPIF, 129560157 [VDAC3], 129562882 [VDAC3]).
- Hydrogen peroxide/Superoxide indirectly activates PRKCA/PRKCB/PRKCG.
- PRKCA/PRKCB/PRKCG indirectly inhibits NOS3.
- NOS3 activates Nitric oxide.
- UDP-N-acetyl-alpha-D-glucosamine inhibits NOS3.
- PARP1 inhibits GAPDH/129550004 [GAPDH].
- TGFB1/TGFB2/TGFB3 activates TGFBR1/TGFBR2.
- TGFBR1/TGFBR2 activates SMAD2/SMAD3.
- SMAD2/SMAD3 induces expression of TGFB1/TGFB2/TGFB3, COL1A1/COL1A2/COL3A1 and MMP2/MMP9.
- ACE/129544532 [ACE] activates Angiotensin II.
- Angiotensin II activates AGTR1.
- AGTR1 indirectly activates PLCB3 group (PLCB3, PLCB4, PLCB1, PLCB2).
- D-Glucose indirectly activates PRKCB.
- PRKCB indirectly activates TGFB1/TGFB2/TGFB3, COL1A1/COL1A2/COL3A1 and MMP2/MMP9.
- Diacylglycerol activates PLCB3 group and PRKCB.
- D-Glucose indirectly inhibits G6PD.
- G6PD has lost its interaction with NADPH.
- GSR has lost its interaction with Glutathione.

Genes:
- G6PD (129564145): glucose-6-phosphate 1-dehydrogenase isoform X1 [K00036; EC 1.1.1.49, 1.1.1.363]
- GAPDH (129535686): glyceraldehyde-3-phosphate dehydrogenase [K00134; EC 1.2.1.12]
- 129550004: glyceraldehyde-3-phosphate dehydrogenase-like [K00134; EC 1.2.1.12]
- PDHA2 (129562118): pyruvate dehydrogenase E1 component subunit alpha, testis-specific form, mitochondrial [K00161; EC 1.2.4.1]
- PDHA1 (129564493): pyruvate dehydrogenase E1 component subunit alpha, somatic form, mitochondrial [K00161; EC 1.2.4.1]
- PDHB (129547967): pyruvate dehydrogenase E1 component subunit beta, mitochondrial [K00162; EC 1.2.4.1]
- SDHA (129553417): succinate dehydrogenase [ubiquinone] flavoprotein subunit, mitochondrial [K00234; EC 1.3.5.1]
- SDHB (129537568): succinate dehydrogenase [ubiquinone] iron-sulfur subunit, mitochondrial [K00235; EC 1.3.5.1]
- SDHC (129540820): succinate dehydrogenase cytochrome b560 subunit, mitochondrial [K00236]
- 129551518: succinate dehydrogenase [ubiquinone] cytochrome b small subunit, mitochondrial-like [K00237]
- SDHD (129554330): succinate dehydrogenase [ubiquinone] cytochrome b small subunit, mitochondrial [K00237]
- GSR (129549377): glutathione reductase, mitochondrial [K00383; EC 1.8.1.7]
- UQCRFS1 (129547289): cytochrome b-c1 complex subunit Rieske, mitochondrial [K00411; EC 7.1.1.8]
- CYTB (7872554): cytochrome b [K00412]
- CYC1 (129560239): cytochrome c1, heme protein, mitochondrial [K00413]
- UQCRC1 (129547809): cytochrome b-c1 complex subunit 1, mitochondrial [K00414]
- UQCRC2 (129545439): cytochrome b-c1 complex subunit 2, mitochondrial [K00415]
- UQCRH (129541300): cytochrome b-c1 complex subunit 6, mitochondrial [K00416]
- 129538687: cytochrome b-c1 complex subunit 7-like [K00417]
- UQCRB (129559837): cytochrome b-c1 complex subunit 7 [K00417]
- 129538008: cytochrome b-c1 complex subunit 8-like [K00418]
- UQCRQ (129559505): cytochrome b-c1 complex subunit 8 [K00418]
- GYS2 (129536627): glycogen [starch] synthase, liver [K00693; EC 2.4.1.11]
- GYS1 (129546567): glycogen [starch] synthase, muscle [K00693; EC 2.4.1.11]
- GFPT1 (129540017): glutamine--fructose-6-phosphate aminotransferase [isomerizing] 1 [K00820; EC 2.6.1.16]
- GFPT2 (129559466): glutamine--fructose-6-phosphate aminotransferase [isomerizing] 2 isoform X1 [K00820; EC 2.6.1.16]
- PDK2 (129544269): pyruvate dehydrogenase kinase, isozyme 2 isoform X1 [K00898; EC 2.7.11.2]
- PDK4 (129552239): pyruvate dehydrogenase kinase, isozyme 4 [K00898; EC 2.7.11.2]
- PDK3 (129564475): pyruvate dehydrogenase kinase, isozyme 3 isoform X1 [K00898; EC 2.7.11.2]
- PIK3CB (129547146): phosphatidylinositol 4,5-bisphosphate 3-kinase catalytic subunit beta isoform isoform X1 [K00922; EC 2.7.1.153]
- PIK3CD (129551508): phosphatidylinositol 4,5-bisphosphate 3-kinase catalytic subunit delta isoform isoform X1 [K00922; EC 2.7.1.153]
- PTEN (129555578): phosphatidylinositol 3,4,5-trisphosphate 3-phosphatase and dual-specificity protein phosphatase PTEN [K01110; EC 3.1.3.16, 3.1.3.48, 3.1.3.67]
- ACE (129544531): angiotensin-converting enzyme isoform X1 [K01283; EC 3.4.15.1]
- 129544532: angiotensin-converting enzyme-like protein Ace3 isoform X1 [K01283; EC 3.4.15.1]
- 129550077: mast cell protease 2-like [K01329; EC 3.4.21.39]
- CTSD (129548627): cathepsin D [K01379; EC 3.4.23.5]
- REN (129551130): renin [K01380; EC 3.4.23.15]
- MMP2 (129547097): 72 kDa type IV collagenase [K01398; EC 3.4.24.24]
- MMP9 (129564273): matrix metalloproteinase-9 [K01403; EC 3.4.24.35]
- ATP8 (7872546): ATP synthase F0 subunit 8 [K02125]
- ATP6 (7872547): ATP synthase F0 subunit 6 [K02126]
- 129536251: LOW QUALITY PROTEIN: ATP synthase F(0) complex subunit B1, mitochondrial-like [K02127]
- ATP5PB (129541042): ATP synthase F(0) complex subunit B1, mitochondrial [K02127]
- ATP5MC2 (129536222): ATP synthase F(0) complex subunit C2, mitochondrial [K02128]
- ATP5MC3 (129538226): ATP synthase F(0) complex subunit C3, mitochondrial [K02128]
- ATP5MC1 (129544287): ATP synthase F(0) complex subunit C1, mitochondrial [K02128]
- ATP5F1A (129549821): ATP synthase subunit alpha, mitochondrial [K02132]
- ATP5F1B (129535664): ATP synthase subunit beta, mitochondrial [K02133; EC 7.1.2.2]
- 129549267: LOW QUALITY PROTEIN: ATP synthase subunit beta, mitochondrial-like [K02133; EC 7.1.2.2]
- ATP5F1D (129558473): ATP synthase subunit delta, mitochondrial [K02134]
- ATP5F1C (129556910): ATP synthase subunit gamma, mitochondrial isoform X1 [K02136]
- ATP5PO (129552488): ATP synthase subunit O, mitochondrial [K02137]
- ATP5PD (129544741): ATP synthase subunit d, mitochondrial [K02138]
- 129545120: ATP synthase subunit d, mitochondrial-like [K02138]
- 129548151: ATP synthase subunit d, mitochondrial-like [K02138]
- COX1 (7872544): cytochrome c oxidase subunit I [K02256; EC 7.1.1.9]
- COX2 (7872545): cytochrome c oxidase subunit II [K02261]
- COX3 (7872548): cytochrome c oxidase subunit III [K02262]
- COX4I1 (129547198): cytochrome c oxidase subunit 4 isoform 1, mitochondrial [K02263]
- COX4I2 (129562077): cytochrome c oxidase subunit 4 isoform 2, mitochondrial [K02263]
- 129539072: cytochrome c oxidase subunit 5A, mitochondrial-like [K02264]
- COX5A (129550450): cytochrome c oxidase subunit 5A, mitochondrial [K02264]
- COX5B (129539786): cytochrome c oxidase subunit 5B, mitochondrial [K02265]
- COX6A1 (129542288): cytochrome c oxidase subunit 6A1, mitochondrial [K02266]
- COX6A2 (129545568): cytochrome c oxidase subunit 6A2, mitochondrial [K02266]
- 129539783: cytochrome c oxidase subunit 6B1-like [K02267]
- COX6B2 (129546050): cytochrome c oxidase subunit 6B2 [K02267]
- COX6B1 (129546145): cytochrome c oxidase subunit 6B1 [K02267]
- COX6C (129559906): cytochrome c oxidase subunit 6C [K02268]
- 129537105: cytochrome c oxidase subunit 7A-related protein, mitochondrial [K02270]
- COX7A1 (129546136): cytochrome c oxidase subunit 7A1, mitochondrial [K02270]
- COX7A2 (129560985): cytochrome c oxidase subunit 7A2, mitochondrial [K02270]
- COX7B (129534867): cytochrome c oxidase subunit 7B, mitochondrial [K02271]
- COX8C (129550158): cytochrome c oxidase subunit 8C, mitochondrial [K02273]
- NFKB1 (129562101): nuclear factor NF-kappa-B p105 subunit isoform X1 [K02580]
- PIK3R3 (129540801): phosphatidylinositol 3-kinase regulatory subunit gamma isoform X1 [K02649]
- PIK3R1 (129553207): phosphatidylinositol 3-kinase regulatory subunit alpha [K02649]
- PIK3R2 (129559156): phosphatidylinositol 3-kinase regulatory subunit beta [K02649]
- PRKCA (129544793): protein kinase C alpha type isoform X1 [K02677; EC 2.7.11.13]
- GSK3B (129561928): glycogen synthase kinase-3 beta isoform X1 [K03083; EC 2.7.11.26]
- ND1 (7872555): NADH dehydrogenase subunit 1 [K03878; EC 7.1.1.2]
- ND2 (7872543): NADH dehydrogenase subunit 2 [K03879; EC 7.1.1.2]
- ND3 (7872549): NADH dehydrogenase subunit 3 [K03880; EC 7.1.1.2]
- ND4 (7872551): NADH dehydrogenase subunit 4 [K03881; EC 7.1.1.2]
- ND4L (7872550): NADH dehydrogenase subunit 4L [K03882; EC 7.1.1.2]
- ND5 (7872552): NADH dehydrogenase subunit 5 [K03883; EC 7.1.1.2]
- ND6 (7872553): NADH dehydrogenase subunit 6 [K03884; EC 7.1.1.2]
- NDUFS1 (129537781): NADH-ubiquinone oxidoreductase 75 kDa subunit, mitochondrial [K03934; EC 7.1.1.2]
- NDUFS2 (129541195): NADH dehydrogenase [ubiquinone] iron-sulfur protein 2, mitochondrial [K03935; EC 7.1.1.2]
- NDUFS3 (129554830): NADH dehydrogenase [ubiquinone] iron-sulfur protein 3, mitochondrial [K03936; EC 7.1.1.2]
- NDUFS4 (129553266): NADH dehydrogenase [ubiquinone] iron-sulfur protein 4, mitochondrial [K03937]
- NDUFS5 (129541431): NADH dehydrogenase [ubiquinone] iron-sulfur protein 5 [K03938]
- NDUFS6 (129553392): NADH dehydrogenase [ubiquinone] iron-sulfur protein 6, mitochondrial [K03939]
- NDUFS7 (129558789): NADH dehydrogenase [ubiquinone] iron-sulfur protein 7, mitochondrial isoform X1 [K03940; EC 7.1.1.2]
- NDUFS8 (129548680): NADH dehydrogenase [ubiquinone] iron-sulfur protein 8, mitochondrial isoform X1 [K03941; EC 7.1.1.2]
- NDUFV1 (129548685): NADH dehydrogenase [ubiquinone] flavoprotein 1, mitochondrial [K03942; EC 7.1.1.2]
- NDUFV2 (129549785): NADH dehydrogenase [ubiquinone] flavoprotein 2, mitochondrial [K03943; EC 7.1.1.2]
- NDUFV3 (129548146): NADH dehydrogenase [ubiquinone] flavoprotein 3, mitochondrial isoform X1 [K03944]
- NDUFA2 (129559361): NADH dehydrogenase [ubiquinone] 1 alpha subcomplex subunit 2 [K03946]
- NDUFA3 (129546048): NADH dehydrogenase [ubiquinone] 1 alpha subcomplex subunit 3 isoform X1 [K03947]
- COXFA4L2 (129536721): NADH dehydrogenase [ubiquinone] 1 alpha subcomplex subunit 4-like 2 [K03948]
- 129536909: cytochrome c oxidase subunit NDUFA4-like [K03948]
- COXFA4 (129552258): cytochrome c oxidase subunit NDUFA4 [K03948]
- NDUFA5 (129552607): NADH dehydrogenase [ubiquinone] 1 alpha subcomplex subunit 5 [K03949]
- 129557319: NADH dehydrogenase [ubiquinone] 1 alpha subcomplex subunit 5-like [K03949]
- NDUFA6 (129536257): NADH dehydrogenase [ubiquinone] 1 alpha subcomplex subunit 6 [K03950]
- NDUFA7 (129558629): NADH dehydrogenase [ubiquinone] 1 alpha subcomplex subunit 7 [K03951]
- NDUFA8 (129539677): NADH dehydrogenase [ubiquinone] 1 alpha subcomplex subunit 8 [K03952]
- NDUFA9 (129536388): NADH dehydrogenase [ubiquinone] 1 alpha subcomplex subunit 9, mitochondrial isoform X1 [K03953]
- NDUFA10 (129540843): NADH dehydrogenase [ubiquinone] 1 alpha subcomplex subunit 10, mitochondrial [K03954]
- NDUFAB1 (129545460): acyl carrier protein, mitochondrial [K03955]
- NDUFA11 (129559417): NADH dehydrogenase [ubiquinone] 1 alpha subcomplex subunit 11 [K03956]
- NDUFB2 (129552713): NADH dehydrogenase [ubiquinone] 1 beta subcomplex subunit 2, mitochondrial [K03958]
- NDUFB3 (129538372): NADH dehydrogenase [ubiquinone] 1 beta subcomplex subunit 3 [K03959]
- NDUFB4 (129562206): NADH dehydrogenase [ubiquinone] 1 beta subcomplex subunit 4 [K03960]
- NDUFB6 (129557517): NADH dehydrogenase [ubiquinone] 1 beta subcomplex subunit 6 [K03962]
- NDUFB7 (129558310): NADH dehydrogenase [ubiquinone] 1 beta subcomplex subunit 7 [K03963]
- 129538417: NADH dehydrogenase [ubiquinone] 1 beta subcomplex subunit 8, mitochondrial-like [K03964]
- NDUFB8 (129555441): NADH dehydrogenase [ubiquinone] 1 beta subcomplex subunit 8, mitochondrial [K03964]
- 129563161: NADH dehydrogenase [ubiquinone] 1 beta subcomplex subunit 8, mitochondrial-like [K03964]
- 129563333: NADH dehydrogenase [ubiquinone] 1 beta subcomplex subunit 8, mitochondrial-like [K03964]
- NDUFB9 (129539436): LOW QUALITY PROTEIN: NADH dehydrogenase [ubiquinone] 1 beta subcomplex subunit 9 [K03965]
- NDUFB10 (129545250): NADH dehydrogenase [ubiquinone] 1 beta subcomplex subunit 10 [K03966]
- NDUFC1 (129542435): NADH dehydrogenase [ubiquinone] 1 subunit C1, mitochondrial [K03967]
- NDUFC2 (129549039): NADH dehydrogenase [ubiquinone] 1 subunit C2 [K03968]
- AGTR1 (129546793): type-1 angiotensin II receptor [K04166]
- TGFBR2 (129548192): TGF-beta receptor type-2 isoform X1 [K04388; EC 2.7.11.30]
- 129539810: ras-related C3 botulinum toxin substrate 1-like [K04392]
- RAC1 (129545763): ras-related C3 botulinum toxin substrate 1 isoform X1 [K04392]
- 129554914: ras-related C3 botulinum toxin substrate 1-like [K04392]
- MAPK8 (129555633): mitogen-activated protein kinase 8 isoform X1 [K04440; EC 2.7.11.24]
- MAPK9 (129559467): mitogen-activated protein kinase 9 isoform X1 [K04440; EC 2.7.11.24]
- MAPK10 (129561625): mitogen-activated protein kinase 10 [K04440; EC 2.7.11.24]
- MAPK12 (129537071): mitogen-activated protein kinase 12 isoform X1 [K04441; EC 2.7.11.24]
- MAPK11 (129537073): mitogen-activated protein kinase 11 isoform X1 [K04441; EC 2.7.11.24]
- MAPK13 (129543604): mitogen-activated protein kinase 13 [K04441; EC 2.7.11.24]
- MAPK14 (129543888): mitogen-activated protein kinase 14 isoform X1 [K04441; EC 2.7.11.24]
- 129545108: mitogen-activated protein kinase 14-like [K04441; EC 2.7.11.24]
- AKT2 (129546814): RAC-beta serine/threonine-protein kinase [K04456; EC 2.7.11.1]
- AKT1 (129550706): RAC-alpha serine/threonine-protein kinase [K04456; EC 2.7.11.1]
- AKT3 (129551602): RAC-gamma serine/threonine-protein kinase isoform X1 [K04456; EC 2.7.11.1]
- SMAD2 (129549831): mothers against decapentaplegic homolog 2 isoform X1 [K04500]
- CAMK2B (129552563): calcium/calmodulin-dependent protein kinase type II subunit beta isoform X1 [K04515; EC 2.7.11.17]
- CAMK2G (129555700): calcium/calmodulin-dependent protein kinase type II subunit gamma isoform X1 [K04515; EC 2.7.11.17]
- CAMK2A (129558512): calcium/calmodulin-dependent protein kinase type II subunit alpha [K04515; EC 2.7.11.17]
- CAMK2D (129562150): calcium/calmodulin-dependent protein kinase type II subunit delta isoform X1 [K04515; EC 2.7.11.17]
- INS (129548407): insulin [K04526]
- INSR (129558099): insulin receptor isoform X1 [K04527; EC 2.7.10.1]
- TGFBR1 (129556858): TGF-beta receptor type-1 isoform X1 [K04674; EC 2.7.11.30]
- SP1 (129535764): transcription factor Sp1 [K04684]
- RELA (129548767): transcription factor p65 [K04735]
- RYR2 (129555843): ryanodine receptor 2 [K04962]
- ATP2A3 (129541748): sarcoplasmic/endoplasmic reticulum calcium ATPase 3 isoform X1 [K05853; EC 7.2.2.10]
- ATP2A2 (129542629): sarcoplasmic/endoplasmic reticulum calcium ATPase 2 isoform X1 [K05853; EC 7.2.2.10]
- ATP2A1 (129545483): sarcoplasmic/endoplasmic reticulum calcium ATPase 1 [K05853; EC 7.2.2.10]
- PLCB3 (129548814): 1-phosphatidylinositol 4,5-bisphosphate phosphodiesterase beta-3 isoform X1 [K05858; EC 3.1.4.11]
- PLCB4 (129556526): 1-phosphatidylinositol 4,5-bisphosphate phosphodiesterase beta-4 isoform X1 [K05858; EC 3.1.4.11]
- PLCB1 (129556560): 1-phosphatidylinositol 4,5-bisphosphate phosphodiesterase beta-1 isoform X1 [K05858; EC 3.1.4.11]
- PLCB2 (129563187): 1-phosphatidylinositol 4,5-bisphosphate phosphodiesterase beta-2 isoform X1 [K05858; EC 3.1.4.11]
- VDAC1 (129558217): voltage-dependent anion-selective channel protein 1 [K05862]
- SLC25A5 (129535024): ADP/ATP translocase 2 [K05863]
- SLC25A31 (129542617): ADP/ATP translocase 4 [K05863]
- SLC25A4 (129549309): ADP/ATP translocase 1 [K05863]
- SLC25A6 (129564629): ADP/ATP translocase 3 [K05863]
- PRKCD (129547928): protein kinase C delta type [K06068; EC 2.7.11.13]
- COL1A1 (129544266): collagen alpha-1(I) chain [K06236]
- COL1A2 (129552228): collagen alpha-2(I) chain [K06236]
- 129552338: platelet glycoprotein 4 [K06259]
- 129552342: platelet glycoprotein 4-like [K06259]
- 129537845: serine/threonine-protein phosphatase PP1-gamma catalytic subunit [K06269; EC 3.1.3.16]
- PPP1CB (129539892): serine/threonine-protein phosphatase PP1-beta catalytic subunit [K06269; EC 3.1.3.16]
- PPP1CC (129542802): serine/threonine-protein phosphatase PP1-gamma catalytic subunit [K06269; EC 3.1.3.16]
- PPP1CA (129548700): serine/threonine-protein phosphatase PP1-alpha catalytic subunit isoform X1 [K06269; EC 3.1.3.16]
- SLC2A4 (129542678): solute carrier family 2, facilitated glucose transporter member 4 [K07191]
- MTOR (129551531): serine/threonine-protein kinase mTOR isoform X1 [K07203; EC 2.7.11.1]
- PPARA (129537147): peroxisome proliferator-activated receptor alpha isoform X1 [K07294]
- SLC2A1 (129540861): solute carrier family 2, facilitated glucose transporter member 1 [K07299]
- RAC2 (129536787): ras-related C3 botulinum toxin substrate 2 [K07860]
- CYBA (129547179): cytochrome b-245 light chain [K08009]
- NCF2 (129551303): neutrophil cytosol factor 2 isoform X1 [K08010]
- NCF1 (129545605): neutrophil cytosol factor 1 isoform X1 [K08011]
- NCF4 (129536900): neutrophil cytosol factor 4 [K08012]
- CPT2 (129540285): carnitine O-palmitoyltransferase 2, mitochondrial [K08766; EC 2.3.1.21]
- PPIF (129555671): peptidyl-prolyl cis-trans isomerase F, mitochondrial [K09565; EC 5.2.1.8]
- AGT (129555920): angiotensinogen isoform X1 [K09821]
- NDUFB11 (129564391): NADH dehydrogenase [ubiquinone] 1 beta subcomplex subunit 11, mitochondrial [K11351]
- NDUFA12 (129536626): NADH dehydrogenase [ubiquinone] 1 alpha subcomplex subunit 12 [K11352]
- NDUFA13 (129559529): NADH dehydrogenase [ubiquinone] 1 alpha subcomplex subunit 13 [K11353]
- TNNI3 (129546031): troponin I, cardiac muscle [K12044]
- NOS3 (129552779): nitric oxide synthase, endothelial [K13242; EC 1.14.13.39]
- TGFB1 (129546785): transforming growth factor beta-1 proprotein isoform X1 [K13375]
- TGFB2 (129551685): transforming growth factor beta-2 proprotein isoform X1 [K13376]
- TGFB3 (129562431): transforming growth factor beta-3 proprotein [K13377]
- VDAC2 (129555687): voltage-dependent anion-selective channel protein 2 [K15040]
- VDAC3 (129549434): voltage-dependent anion-selective channel protein 3 [K15041]
- 129560157: voltage-dependent anion channel protein 3 [K15041]
- 129562882: voltage-dependent anion channel protein 3 [K15041]
- IRS1 (129537506): insulin receptor substrate 1 [K16172]
- PTPA (129538970): serine/threonine-protein phosphatase 2A activator [K17605]
- TBC1D4 (129556423): TBC1 domain family member 4 isoform X1 [K17902]
- PRKCZ (129551440): protein kinase C zeta type isoform X1 [K18952; EC 2.7.11.13]
- CPT1B (129536550): carnitine O-palmitoyltransferase 1, muscle isoform isoform X1 [K19523; EC 2.3.1.21]
- PRKCB (129545462): protein kinase C beta type isoform X1 [K19662; EC 2.7.11.13]
- PRKCG (129546400): protein kinase C gamma type [K19663; EC 2.7.11.13]
- COL3A1 (129537787): collagen type III alpha [K19720]
- AGER (129543130): advanced glycosylation end product-specific receptor isoform X1 [K19722]
- CYBB (129564517): cytochrome b-245 heavy chain [K21421; EC 1.-.-.-]
- MPC1L (129534953): mitochondrial pyruvate carrier 1 [K22138]
- MPC1 (129560939): mitochondrial pyruvate carrier 1 [K22138]
- MPC2 (129541760): mitochondrial pyruvate carrier 2 [K22139]
- SMAD3 (129562707): mothers against decapentaplegic homolog 3 isoform X1 [K23605]
- PARP1 (129551629): poly [ADP-ribose] polymerase 1 [K24070; EC 2.4.2.30]
